Organism: Ursus americanus. Proteins placed by automatic annotation (unreviewed entries).

Sub-pathway: phosphatidylethanolamine from ethanolamine
Step 2 of 3: ethanolamine-phosphate cytidylyltransferase (EC 2.7.7.14). Genes: PCYT2 (A0A452RQJ0)
  phosphoethanolamine + CTP + H(+) = CDP-ethanolamine + diphosphate [RHEA:24592]

Not placed at a step:
Other members. Genes: ENSUAMG00000003871.1 (A0A452QGV3)

Pathway: phosphatidylethanolamine biosynthesis (phospholipid metabolism) in Ursus americanus.
